Pathway: Pentose and glucuronate interconversions - Tessaracoccus sp. T2.5-30
KEGG pathway tez00040
Organism: Tessaracoccus sp. T2.5-30 (Prokaryotes > Bacteria > Actinomycetota > Tessaracoccus)
Genes are placed on KEGG's reference pathway by orthology. The organism may not use every step.
Class: Metabolism > Carbohydrate metabolism

## Reactions
UDP-glucose <=> UDP-glucuronate. UDP-glucose + H2O + 2 NAD+ <=> UDP-glucuronate + 2 NADH + 2 H+ (R00286, EC 1.1.1.22). Catalysed by UDPglucose 6-dehydrogenase: BKM78_10230.
Xylitol <=> D-Xylulose. Xylitol + NAD+ <=> D-Xylulose + NADH + H+ (R01896, EC 1.1.1.14). Catalysed by L-iditol 2-dehydrogenase: BKM78_02310, BKM78_14615.
D-Xylulose <=> D-Xylulose 5-phosphate. ATP + D-Xylulose <=> ADP + D-Xylulose 5-phosphate (R01639, EC 2.7.1.17). Catalysed by xylulokinase: BKM78_09115.
D-Glucose 1-phosphate => UDP-glucose. UTP + D-Glucose 1-phosphate <=> Diphosphate + UDP-glucose (R00289, EC 2.7.7.9). Catalysed by UTP--glucose-1-phosphate uridylyltransferase: BKM78_05035.
L-Xylulose <=> L-Xylulose 1-phosphate. ATP + L-Xylulose <=> ADP + L-Xylulose 1-phosphate (R01902, EC 2.7.1.5). Catalysed by rhamnulokinase: BKM78_05590.
L-Xylulose <=> L-Lyxose (R01906, EC 5.3.1.-). Catalysed by L-rhamnose isomerase / sugar isomerase: BKM78_04805.
D-Xylose <=> D-Xylulose (R01432, EC 5.3.1.5). Catalysed by xylose isomerase: BKM78_06865, BKM78_09110.
Xylitol => D-Xylose. Xylitol + Oxygen <=> D-Xylose + Hydrogen peroxide (R07152, EC 1.1.3.41). Catalysed by alditol oxidase: BKM78_03360.
D-Ribulose 5-phosphate <=> D-Xylulose 5-phosphate (R01529, EC 5.1.3.1). Catalysed by ribulose-phosphate 3-epimerase: BKM78_00825.
D-Arabinose <=> D-Ribulose (R01577, EC 5.3.1.3). Catalysed by L-fucose/D-arabinose isomerase: BKM78_05595.
D-Ribulose <=> D-Ribulose 5-phosphate. ATP + D-Ribulose <=> ADP + D-Ribulose 5-phosphate (R01526, EC 2.7.1.16). Catalysed by ribulokinase: BKM78_14625.
L-Arabinose <=> L-Ribulose (R01761, EC 5.3.1.4). Catalysed by L-arabinose isomerase: BKM78_03560, BKM78_05855.
L-Ribulose <=> L-Ribulose 5-phosphate. ATP + L-Ribulose <=> ADP + L-Ribulose 5-phosphate (R02439, EC 2.7.1.16). Catalysed by ribulokinase: BKM78_14625.
L-Ribulose 5-phosphate <=> D-Xylulose 5-phosphate (R05850, EC 5.1.3.4). Catalysed by L-ribulose-5-phosphate 4-epimerase: BKM78_10225.
